L-isoleucine degradation I

Organism: Solanum lycopersicum
Source: TomatoCyc table of 20230103 (computationally predicted pathway/genome database)

Reaction steps:
1. L-isoleucine + 2-oxoglutarate => L-glutamate + (3S)-3-methyl-2-oxopentanoate (EC 2.6.1.42; BRANCHED-CHAINAMINOTRANSFERILEU-RXN)
   no enzyme is linked to this step in the database
2. (3S)-3-methyl-2-oxopentanoate + NAD+ + coenzyme A <=> 2-methylbutanoyl-CoA + NADH + CO2 (EC 1.2.1.25; 2KETO-3METHYLVALERATE-RXN)
   no enzyme is linked to this step in the database
3. 2-methylbutanoyl-CoA + an oxidized electron-transfer flavoprotein + H+ => (E)-2-methylcrotonoyl-CoA + a reduced electron-transfer flavoprotein (EC 1.3.8.5; 2-METHYLACYL-COA-DEHYDROGENASE-RXN)
   no enzyme is linked to this step in the database
4. (E)-2-methylcrotonoyl-CoA + H2O => (2S,3S)-3-hydroxy-2-methylbutanoyl-CoA (EC 4.2.1.17; TIGLYLCOA-HYDROXY-RXN)
   no enzyme is linked to this step in the database
5. NAD+ + (2S,3S)-3-hydroxy-2-methylbutanoyl-CoA => H+ + NADH + 2-methylacetoacetyl-CoA (EC 1.1.1.178; 1.1.1.178-RXN)
   no enzyme is linked to this step in the database
6. 2-methylacetoacetyl-CoA + coenzyme A <=> propanoyl-CoA + acetyl-CoA (EC 2.3.1.16; METHYLACETOACETYLCOATHIOL-RXN)
   no enzyme is linked to this step in the database

Identifier: ILEUDEG-PWY
Pathway class: L-isoleucine Degradation
Linked pathways: propanoyl-CoA -> propanoyl CoA degradation I
Evidence in the reference record: computational

Summary (from the reference record of this pathway):
In plants the branched-chain amino acids, leucine, isoleucine and valine, can be broken down. The end products of the catabolic pathways, acetyl-CoA, propionyl-CoA and acetoacetate, enter the TCA cycle to generate energy. The branched-chain amino acids promote their own degradations, but only during seed germination, senescence, or under sugar starvation. It suggests the degradation pathways provide alternative carbon sources for the plant during severe conditions. In addition, the branched-chain amino acids and their derived alpha-keto acids are cytotoxic. Thus the degradation pathways may be an important detoxification mechanism to prevent their build-up. Degradation of the three branched-chain amino acids shares the same enzymes for the initial steps. All the Arabidopsis enzymes for leucine degradation have been detected in mitochondria [PMID 14764908], suggesting a mitochondrial location of the pathway. A few later step enzymes for isoleucine and valine degradation were not detected in this organelle. Rather, they were found in peroxisomes. It is possible that the degradation of isoleucine and valine spans mitochondria and peroxisomes in Arabidopsis [PMID 14764908]. In some other plants including mung bean and sunflower, isolated peroxisomes can convert labeled branched-chain amino acids to propionyl- and acetyl-CoAs. It indicates peroxisomes could be the sole location of branched-chain amino acid degradation pathways in certain species [PMID 16666252, 16667190].
